A KEGG organism pathway
Organism: Mannheimia granulomatis (Prokaryotes > Bacteria > other Gammaproteobacteria > Mannheimia)
Genes are placed on KEGG's reference pathway by orthology. The organism may not use every step.
Only part of this genome's gene assignments is listed here.

Reactions:
* Acetoacetyl-CoA => Acetyl-CoA. 2 Acetyl-CoA <=> CoA + Acetoacetyl-CoA (R00238, EC 2.3.1.9). Catalysed by acetyl-CoA C-acetyltransferase: A4G16_02155.

Name of this pathway: Benzoate degradation - Mannheimia granulomatis
KEGG pathway mgra00362
Class: Metabolism > Xenobiotics biodegradation and metabolism
